A KEGG organism pathway
Organism: Spiroplasma apis (Prokaryotes > Bacteria > Mycoplasmatota > Spiroplasma)
Genes are placed on KEGG's reference pathway by orthology. The organism may not use every step.

Reactions:
  D-Glucose 1-phosphate <=> D-Glucose 6-phosphate (R08639, EC 5.4.2.2). Catalysed by phosphoglucomutase: manB (SAPIS_v1c03230).
  D-Glucose => D-Glucose 6-phosphate. ATP + D-Glucose <=> ADP + D-Glucose 6-phosphate (R00299, EC 2.7.1.2). Catalysed by glucokinase: SAPIS_v1c01680, glk1 (SAPIS_v1c05680), glk2 (SAPIS_v1c07910).
  D-Glucose 6-phosphate <=> D-Fructose 6-phosphate (R00771, EC 5.3.1.9). Catalysed by glucose-6-phosphate isomerase: pgi (SAPIS_v1c07640).
  alpha,alpha-Trehalose => alpha,alpha'-Trehalose 6-phosphate. alpha,alpha-Trehalose + Protein N(pi)-phospho-L-histidine <=> alpha,alpha'-Trehalose 6-phosphate + Protein histidine (R02780, EC 2.7.1.201). Catalysed by sugar PTS system EIIA component: crr (SAPIS_v1c01040); trehalose PTS system EIIBC or EIIBCA component: treB (SAPIS_v1c06710).
  Cellobiose => 6-Phospho-beta-D-glucosyl-(1,4)-D-glucose. Protein N(pi)-phospho-L-histidine + Cellobiose <=> Protein histidine + 6-Phospho-beta-D-glucosyl-(1,4)-D-glucose (R11172, EC 2.7.1.205). Catalysed by cellobiose PTS system EIIA component: celC (SAPIS_v1c07920); cellobiose PTS system EIIB component: celA1 (SAPIS_v1c02060), celA2 (SAPIS_v1c07950); cellobiose PTS system EIIC component: celB1 (SAPIS_v1c02050), celB2 (SAPIS_v1c07940).
  6-Phospho-beta-D-glucosyl-(1,4)-D-glucose => D-Glucose 6-phosphate + D-Glucose. 6-Phospho-beta-D-glucosyl-(1,4)-D-glucose + H2O <=> D-Glucose + D-Glucose 6-phosphate (R00839, EC 3.2.1.86). Catalysed by 6-phospho-beta-glucosidase: bgl (SAPIS_v1c04260), bgl1 (SAPIS_v1c05230), bgl2 (SAPIS_v1c07960), bglC (SAPIS_v1c07980).
  Maltose => Maltose 6'-phosphate. Protein N(pi)-phospho-L-histidine + Maltose <=> Protein histidine + Maltose 6'-phosphate (R04111, EC 2.7.1.208). Catalysed by sugar PTS system EIIA component: crr; maltose/glucose PTS system EIICB component: malX (SAPIS_v1c08270).
  Sucrose => D-Glucose + D-Fructose. Sucrose + H2O <=> D-Fructose + D-Glucose (R00801, EC 3.2.1.26). Catalysed by beta-fructofuranosidase: scrB1 (SAPIS_v1c04880), scrB2 (SAPIS_v1c06700).
  D-Fructose => D-Fructose 6-phosphate. ATP + D-Fructose <=> ADP + D-Fructose 6-phosphate (R00760, EC 2.7.1.4). Catalysed by fructokinase: scrK (SAPIS_v1c04890).
  Sucrose => Sucrose 6-phosphate. Sucrose + Protein N(pi)-phospho-L-histidine <=> Sucrose 6-phosphate + Protein histidine (R00811, EC 2.7.1.211). Catalysed by sucrose PTS system EIIBCA or EIIBC component: scrA1 (SAPIS_v1c04720), scrA2 (SAPIS_v1c04870).
  Sucrose 6-phosphate => D-Fructose + D-Glucose 6-phosphate. Sucrose 6-phosphate + H2O <=> D-Fructose + D-Glucose 6-phosphate (R03921, EC 3.2.1.26). Catalysed by beta-fructofuranosidase: scrB1, scrB2.

This pathway is Starch and sucrose metabolism - Spiroplasma apis.
KEGG pathway sapi00500
Class: Metabolism > Carbohydrate metabolism
